# Protein modification > phosphorylation > protein kinase (Aurora)

Organism: Oryza alta
Source: MapMan bin assignment (PLAZA 5.0)

Genes assigned to this bin (4):
- GWHGAZTO026232
- GWHGAZTO040827
- GWHGAZTO076172
- GWHGAZTO076736

Identifier: 18.4.7
Parent bin: Protein modification > phosphorylation
